MapMan bin: RNA processing > RNA 5'-end capping > mRNA cap methyltransferase
Species: Phyllostachys edulis
Database: MapMan bin assignment (PLAZA 5.0)
Identifier: 16.1.2
Parent bin: RNA processing > RNA 5'-end capping

Genes assigned to this bin (6):
PH02Gene48596, PH02Gene09785, PH02Gene24127, PH02Gene44326, PH02Gene39924, PH02Gene46943
